Organism: Candidatus Ruthia magnifica str. Cm (Calyptogena magnifica). Proteins placed by automatic annotation (unreviewed entries).

Member: ribonucleoside-diphosphate reductase (EC 1.17.4.1). Genes: Rmag_0523 (A1AWH0)
  a 2'-deoxyribonucleoside 5'-diphosphate + [thioredoxin]-disulfide + H2O = a ribonucleoside 5'-diphosphate + [thioredoxin]-dithiol [RHEA:23252]
Other members. Genes: Rmag_0524 (A1AWH1)

Pathway: DNA replication (genetic information processing) in Candidatus Ruthia magnifica str. Cm (Calyptogena magnifica).
